One subsystem of Path2Models BMID000000140865, a genome-scale metabolic model of Methanocaldococcus sp. (strain FS406-22): 1 reaction and 1 gene.
The model assigns no subsystems; reactions are grouped by the KEGG pathway of their KEGG reaction, so a group may be only a fragment of its pathway. Arrows are two-way because the pipeline did not curate directions.

- H(+) + malonyl-CoA(5-) + ADP + phosphate <-> acetyl-CoA(4-) + ATP + bicarbonate in the intracellular. Acetyl-CoA:carbon-dioxide ligase (ADP-forming) (EC 6.4.1.2), encoded by MFS40622_RS04260.

Subsystem: Tetracycline biosynthesis